A KEGG organism pathway
Organism: Rossellomorea aquimaris (Prokaryotes > Bacteria > Bacilli > Rossellomorea)
Derived from the reference map by orthology, which does not show that the pathway is active here.

[Reaction sequence 1]
(1) D-Glucose 1-phosphate => dTDP-glucose. dTTP + D-Glucose 1-phosphate <=> Diphosphate + dTDP-glucose (R02328, EC 2.7.7.24). Catalysed by glucose-1-phosphate thymidylyltransferase: rfbA (U9J35_21080).
(2) dTDP-glucose => dTDP-4-oxo-6-deoxy-D-glucose. dTDP-glucose <=> dTDP-4-oxo-6-deoxy-D-glucose + H2O (R06513, EC 4.2.1.46). Catalysed by dTDP-glucose 4,6-dehydratase: rfbB (U9J35_21065).
(3) dTDP-4-oxo-6-deoxy-D-glucose <=> dTDP-4-dehydro-beta-L-rhamnose (R06514, EC 5.1.3.13). Catalysed by dTDP-4-dehydrorhamnose 3,5-epimerase: rfbC (U9J35_21075).
(4) dTDP-4-dehydro-beta-L-rhamnose => dTDP-L-rhamnose. dTDP-L-rhamnose + NADP+ <=> dTDP-4-dehydro-beta-L-rhamnose + NADPH + H+ (R02777, EC 1.1.1.133). Catalysed by dTDP-4-dehydrorhamnose reductase: U9J35_10340, rfbD (U9J35_21070).

[Further reactions]
  D-Glucose 1-phosphate <=> D-Glucose 6-phosphate (R08639, EC 5.4.2.2). Catalysed by phosphoglucomutase: U9J35_07200.
  1D-myo-Inositol 3-phosphate => myo-Inositol. 1D-myo-Inositol 3-phosphate + H2O <=> myo-Inositol + Orthophosphate (R01187, EC 3.1.3.25). Catalysed by myo-inositol-1(or 4)-monophosphatase: U9J35_09115.
  D-Glucose => D-Glucose 6-phosphate. ATP + D-Glucose <=> ADP + D-Glucose 6-phosphate (R00299, EC 2.7.1.2). Catalysed by glucokinase: U9J35_15210, U9J35_20715, U9J35_20785, U9J35_20810.

The pathway described above: Streptomycin biosynthesis - Rossellomorea aquimaris
KEGG pathway raz00521
Class: Metabolism > Biosynthesis of other secondary metabolites

[Modules complete in this genome]
  dTDP-L-Rha biosynthesis, Glc-1P => dTDP-L-Rha (M00793)
